IMP biosynthesis via salvage pathway in Saccharothrix australiensis

Class: Purine metabolism. Proteins placed by automatic annotation (unreviewed entries).

Sub-pathway: IMP from hypoxanthine
Step 1 of 1: hypoxanthine phosphoribosyltransferase (EC 2.4.2.8). Genes: C8E97_0665 (A0A495VS17)
  IMP + diphosphate = hypoxanthine + 5-phospho-alpha-D-ribose 1-diphosphate [RHEA:17973]
  GMP + diphosphate = guanine + 5-phospho-alpha-D-ribose 1-diphosphate [RHEA:25424]
